# Pentose phosphate pathway - Desulfovibrio subterraneus
KEGG pathway dsb00030
Organism: Desulfovibrio subterraneus (Prokaryotes > Bacteria > Thermodesulfobacteriota > Desulfovibrio)
The steps and any description are KEGG's general ones. This genome's genes are matched to them by orthology.
Class: Metabolism > Carbohydrate metabolism

[Pentose phosphate pathway (Pentose phosphate cycle) (module M00004, complete in this genome)]
(1) beta-D-Glucose 6-phosphate => D-Glucono-1,5-lactone 6-phosphate. beta-D-Glucose 6-phosphate + NADP+ <=> D-Glucono-1,5-lactone 6-phosphate + NADPH + H+ (R02736, EC 1.1.1.363, 1.1.1.49). Catalysed by glucose-6-phosphate 1-dehydrogenase: zwf (LN040_14160). Alternatively: beta-D-Glucose 6-phosphate + NAD+ <=> D-Glucono-1,5-lactone 6-phosphate + NADH + H+ (R10907, EC 1.1.1.363). Catalysed by glucose-6-phosphate 1-dehydrogenase: zwf.
(2) D-Glucono-1,5-lactone 6-phosphate => 6-Phospho-D-gluconate. D-Glucono-1,5-lactone 6-phosphate + H2O <=> 6-Phospho-D-gluconate (R02035, EC 3.1.1.31). Catalysed by 6-phosphogluconolactonase: pgl (LN040_05120).
(3) 6-Phospho-D-gluconate => D-Ribulose 5-phosphate. 6-Phospho-D-gluconate + NADP+ <=> D-Ribulose 5-phosphate + CO2 + NADPH + H+ (R01528, EC 1.1.1.44). Catalysed by 6-phosphogluconate dehydrogenase: gnd (LN040_14165). Alternatively: 6-Phospho-D-gluconate + NAD+ <=> D-Ribulose 5-phosphate + CO2 + NADH + H+ (R10221, EC 1.1.1.343). Catalysed by 6-phosphogluconate dehydrogenase: gnd.
(4) D-Ribulose 5-phosphate <=> D-Xylulose 5-phosphate (R01529, EC 5.1.3.1). Catalysed by ribulose-phosphate 3-epimerase: rpe (LN040_06175).
(5) From the product of step 3: D-Ribulose 5-phosphate <=> D-Ribose 5-phosphate. D-Ribose 5-phosphate <=> D-Ribulose 5-phosphate (R01056, EC 5.3.1.6). Catalysed by ribose 5-phosphate isomerase B: rpiB (LN040_03635).
(6) D-Ribose 5-phosphate + D-Xylulose 5-phosphate <=> Sedoheptulose 7-phosphate + D-Glyceraldehyde 3-phosphate. Sedoheptulose 7-phosphate + D-Glyceraldehyde 3-phosphate <=> D-Ribose 5-phosphate + D-Xylulose 5-phosphate (R01641, EC 2.2.1.1). Catalysed by transketolase: tkt (LN040_06170).
(7) Sedoheptulose 7-phosphate + D-Glyceraldehyde 3-phosphate <=> D-Erythrose 4-phosphate + D-Fructose 6-phosphate (R08575, EC 2.2.1.2). Catalysed by transaldolase: fsa (LN040_02590).
(8) D-Erythrose 4-phosphate + D-Xylulose 5-phosphate <=> D-Fructose 6-phosphate + D-Glyceraldehyde 3-phosphate. D-Fructose 6-phosphate + D-Glyceraldehyde 3-phosphate <=> D-Erythrose 4-phosphate + D-Xylulose 5-phosphate (R01067, EC 2.2.1.1). Catalysed by transketolase: tkt.
(9) D-Fructose 6-phosphate <=> alpha-D-Glucose 6-phosphate. alpha-D-Glucose 6-phosphate <=> D-Fructose 6-phosphate (R13199, EC 5.3.1.9). Catalysed by glucose-6-phosphate isomerase: LN040_08845.
(10) alpha-D-Glucose 6-phosphate <=> beta-D-Glucose 6-phosphate (R02739, EC 5.3.1.9). Catalysed by glucose-6-phosphate isomerase: LN040_08845.

[Formaldehyde assimilation, ribulose monophosphate pathway (module M00345, partly present)]
(1) D-Ribulose 5-phosphate + Formaldehyde <=> D-arabino-Hex-3-ulose 6-phosphate. Reaction R05338. No gene is listed for this step.
(2) D-arabino-Hex-3-ulose 6-phosphate <=> D-Fructose 6-phosphate. Reaction R05339. No gene is listed for this step.
(3) D-Fructose 6-phosphate => D-Fructose 1,6-bisphosphate. ATP + D-Fructose 6-phosphate <=> ADP + D-Fructose 1,6-bisphosphate (R00756, EC 2.7.1.11). Catalysed by 6-phosphofructokinase 1: LN040_01425.
(4) D-Fructose 1,6-bisphosphate <=> D-Glyceraldehyde 3-phosphate. D-Fructose 1,6-bisphosphate <=> Glycerone phosphate + D-Glyceraldehyde 3-phosphate (R01068, EC 4.1.2.13). Catalysed by fructose-bisphosphate aldolase, class II: fba (LN040_01220); fructose-bisphosphate aldolase, class I: LN040_08810, LN040_12865; fructose-bisphosphate aldolase / 2-amino-3,7-dideoxy-D-threo-hept-6-ulosonate synthase: LN040_08755, LN040_08760.

[Further reactions]
  D-Ribose 5-phosphate <=> 5-Phospho-alpha-D-ribose 1-diphosphate. ATP + D-Ribose 5-phosphate <=> AMP + 5-Phospho-alpha-D-ribose 1-diphosphate (R01049, EC 2.7.6.1). Catalysed by ribose-phosphate pyrophosphokinase: LN040_03665.
  D-Glyceraldehyde => D-Glycerate. D-Glyceraldehyde + H2O + Oxidized ferredoxin <=> D-Glycerate + H+ + Reduced ferredoxin (R08571, EC 1.2.7.5). Catalysed by aldehyde:ferredoxin oxidoreductase: LN040_00615, LN040_10915, LN040_14635.
  D-Fructose 1,6-bisphosphate => D-Fructose 6-phosphate. D-Fructose 1,6-bisphosphate + H2O <=> D-Fructose 6-phosphate + Orthophosphate (R00762, EC 3.1.3.11). Catalysed by fructose-1,6-bisphosphatase II: glpX (LN040_04125); fructose-1,6-bisphosphatase I: fbp (LN040_02500).
  alpha-D-Glucose 6-phosphate <=> beta-D-Fructose 6-phosphate (R02740, EC 5.3.1.9). Catalysed by glucose-6-phosphate isomerase: LN040_08845.
  D-Gluconic acid => 2-Keto-D-gluconic acid. D-Gluconic acid + FAD <=> 2-Keto-D-gluconic acid + FADH2 (R01741, EC 1.1.99.3). Catalysed by gluconate 2-dehydrogenase alpha chain: LN040_07125; gluconate 2-dehydrogenase gamma chain: LN040_07120.
  D-Glycerate => 2-Phospho-D-glycerate. D-Glycerate + ATP <=> 2-Phospho-D-glycerate + ADP (R08572, EC 2.7.1.165). Catalysed by glycerate 2-kinase: LN040_06620.
  D-Ribose <=> D-Ribose 5-phosphate. ATP + D-Ribose <=> ADP + D-Ribose 5-phosphate (R01051, EC 2.7.1.15). Catalysed by ribokinase: rbsK (LN040_10795).
  alpha-D-Ribose 1-phosphate <=> D-Ribose 5-phosphate (R01057, EC 5.4.2.2). Catalysed by phosphoglucomutase: pgm (LN040_01940); phosphomannomutase / phosphoglucomutase: LN040_14625.
  Deoxyribose <=> 2-Deoxy-D-ribose 5-phosphate. 2-Deoxy-D-ribose 5-phosphate + ADP <=> Deoxyribose + ATP (R02750, EC 2.7.1.15). Catalysed by ribokinase: rbsK.

[Modules complete in this genome]
  Pentose phosphate pathway (Pentose phosphate cycle) (M00004)
  PRPP biosynthesis, ribose-5P => PRPP (M00005)
  Pentose phosphate pathway, oxidative phase, glucose-6P => ribulose-5P (M00006)
  Pentose phosphate pathway, non-oxidative phase, fructose-6P => ribose-5P (M00007)
